Phytohormone action > strigolactone > biosynthesis > carotenoid cleavage dioxygenase (CCD7)
Chenopodium quinoa, MapMan bin assignment (PLAZA 5.0)

Identifier: 11.9.1.2
Parent bin: Phytohormone action > strigolactone > biosynthesis

Genes assigned to this bin (2):
- AUR62013699
- LOC110713951 (carotenoid cleavage dioxygenase 7, chloroplastic)
